Organism: Cryomorpha ignava. Proteins placed by automatic annotation (unreviewed entries).

Sub-pathway: D-glycero-alpha-D-manno-heptose 7-phosphate and D-glycero-beta-D-manno-heptose 7-phosphate from sedoheptulose 7-phosphate
Step 1 of 1: D-sedoheptulose-7-phosphate isomerase (EC 5.3.1.28). Genes: lpcA (G3O08_04825, A0A7K3WME6)
  2 D-sedoheptulose 7-phosphate = D-glycero-alpha-D-manno-heptose 7-phosphate + D-glycero-beta-D-manno-heptose 7-phosphate [RHEA:27489]

Pathway: D-glycero-D-manno-heptose 7-phosphate biosynthesis (carbohydrate biosynthesis) in Cryomorpha ignava.
